Peptidoglycan biosynthesis in Streptomyces paludis

Class: Cell wall biogenesis. Proteins placed by automatic annotation (unreviewed entries).

Member: D-alanine--D-alanine ligase (EC 6.3.2.4). Genes: ddl (DVK44_25775, A0A345HUZ2)
  2 D-alanine + ATP = D-alanyl-D-alanine + ADP + phosphate + H(+) [RHEA:11224]
Member: UDP-N-acetylmuramate dehydrogenase (EC 1.3.1.98). Genes: murB (DVK44_12180, A0A345HNR9)
  UDP-N-acetyl-alpha-D-muramate + NADP(+) = UDP-N-acetyl-3-O-(1-carboxyvinyl)-alpha-D-glucosamine + NADPH + H(+) [RHEA:12248]
Member: UDP-N-acetylmuramoyl-L-alanine--D-glutamate ligase (EC 6.3.2.9). Genes: murD (DVK44_06380, A0A345I0C8)
  UDP-N-acetyl-alpha-D-muramoyl-L-alanine + D-glutamate + ATP = UDP-N-acetyl-alpha-D-muramoyl-L-alanyl-D-glutamate + ADP + phosphate + H(+) [RHEA:16429]
Member: UDP-N-acetylglucosamine 1-carboxyvinyltransferase (EC 2.5.1.7). Genes: murA (DVK44_10800, A0A345HN40)
  phosphoenolpyruvate + UDP-N-acetyl-alpha-D-glucosamine = UDP-N-acetyl-3-O-(1-carboxyvinyl)-alpha-D-glucosamine + phosphate [RHEA:18681]
Member: UDP-N-acetylmuramate--L-alanine ligase (EC 6.3.2.8). Genes: murC (DVK44_28575, A0A345HW97)
  UDP-N-acetyl-alpha-D-muramate + L-alanine + ATP = UDP-N-acetyl-alpha-D-muramoyl-L-alanine + ADP + phosphate + H(+) [RHEA:23372]
Member: UDP-N-acetylmuramoyl-L-alanyl-D-glutamate--2,6-diaminopimelate ligase (EC 6.3.2.13). Genes: murE (DVK44_06395, A0A345HL07), murE (DVK44_34995, A0A345HZF9)
  UDP-N-acetyl-alpha-D-muramoyl-L-alanyl-D-glutamate + meso-2,6-diaminopimelate + ATP = UDP-N-acetyl-alpha-D-muramoyl-L-alanyl-gamma-D-glutamyl-meso-2,6-diaminopimelate + ADP + phosphate + H(+) [RHEA:23676]
Member: UDP-N-acetylmuramoyl-tripeptide--D-alanyl-D-alanine ligase (EC 6.3.2.10). Genes: murF (DVK44_06390, A0A345HL06)
  D-alanyl-D-alanine + UDP-N-acetyl-alpha-D-muramoyl-L-alanyl-gamma-D-glutamyl-meso-2,6-diaminopimelate + ATP = UDP-N-acetyl-alpha-D-muramoyl-L-alanyl-gamma-D-glutamyl-meso-2,6-diaminopimeloyl-D-alanyl-D-alanine + ADP + phosphate + H(+) [RHEA:28374]
Member: phospho-N-acetylmuramoyl-pentapeptide-transferase (EC 2.7.8.13). Genes: mraY (DVK44_06385, A0A345HL05)
  UDP-N-acetyl-alpha-D-muramoyl-L-alanyl-gamma-D-glutamyl-meso-2,6-diaminopimeloyl-D-alanyl-D-alanine + di-trans,octa-cis-undecaprenyl phosphate = di-trans,octa-cis-undecaprenyl diphospho-N-acetyl-alpha-D-muramoyl-L-alanyl-D-glutamyl-meso-2,6-diaminopimeloyl-D-alanyl-D-alanine + UMP [RHEA:28386]
Member: undecaprenyldiphospho-muramoylpentapeptide beta-N-acetylglucosaminyltransferase (EC 2.4.1.227). Genes: murG (DVK44_06370, A0A345HL04)
  di-trans,octa-cis-undecaprenyl diphospho-N-acetyl-alpha-D-muramoyl-L-alanyl-D-glutamyl-meso-2,6-diaminopimeloyl-D-alanyl-D-alanine + UDP-N-acetyl-alpha-D-glucosamine = di-trans,octa-cis-undecaprenyl diphospho-[N-acetyl-alpha-D-glucosaminyl-(1->4)]-N-acetyl-alpha-D-muramoyl-L-alanyl-D-glutamyl-meso-2,6-diaminopimeloyl-D-alanyl-D-alanine + UDP + H(+) [RHEA:31227]
Member: lipid II isoglutaminyl synthase (glutamine-hydrolyzing) (EC 6.3.5.13); glutaminase (EC 3.5.1.2). Genes: gatD (DVK44_01940, A0A345HIW4)
  beta-D-GlcNAc-(1->4)-Mur2Ac(oyl-L-Ala-gamma-D-Glu-L-Lys-D-Ala-D-Ala)-di-trans,octa-cis-undecaprenyl diphosphate + L-glutamine + ATP + H2O = beta-D-GlcNAc-(1->4)-Mur2Ac(oyl-L-Ala-D-isoglutaminyl-L-Lys-D-Ala-D-Ala)-di-trans,octa-cis-undecaprenyl diphosphate + L-glutamate + ADP + phosphate + H(+) [RHEA:57928]
  L-glutamine + H2O = L-glutamate + NH4(+) [RHEA:15889]
Member: lipid II isoglutaminyl synthase (glutamine-hydrolyzing) (EC 6.3.5.13). Genes: murT (DVK44_01935, A0A345HIW3)
  beta-D-GlcNAc-(1->4)-Mur2Ac(oyl-L-Ala-gamma-D-Glu-L-Lys-D-Ala-D-Ala)-di-trans,octa-cis-undecaprenyl diphosphate + L-glutamine + ATP + H2O = beta-D-GlcNAc-(1->4)-Mur2Ac(oyl-L-Ala-D-isoglutaminyl-L-Lys-D-Ala-D-Ala)-di-trans,octa-cis-undecaprenyl diphosphate + L-glutamate + ADP + phosphate + H(+) [RHEA:57928]
  beta-D-GlcNAc-(1->4)-Mur2Ac(oyl-L-Ala-gamma-D-Glu-L-Lys-D-Ala-D-Ala)-di-trans,octa-cis-undecaprenyl diphosphate + ATP = beta-D-GlcNAc-(1->4)-Mur2Ac(oyl-L-Ala-gamma-D-O-P-Glu-L-Lys-D-Ala-D-Ala)-di-trans,octa-cis-undecaprenyl diphosphate + ADP [RHEA:59488]
  beta-D-GlcNAc-(1->4)-Mur2Ac(oyl-L-Ala-gamma-D-O-P-Glu-L-Lys-D-Ala-D-Ala)-di-trans,octa-cis-undecaprenyl diphosphate + NH4(+) = beta-D-GlcNAc-(1->4)-Mur2Ac(oyl-L-Ala-D-isoglutaminyl-L-Lys-D-Ala-D-Ala)-di-trans,octa-cis-undecaprenyl diphosphate + phosphate + H(+) [RHEA:57932]
Other members. Genes: DVK44_06675 (A0A345HL55), DVK44_21855 (A0A345HT33), DVK44_22150 (A0A345HT84), DVK44_25140 (A0A345HUN1), DVK44_25145 (A0A345HUN2), DVK44_22395 (A0A345I1K1)
